(R)-mevalonate biosynthesis in Candida viswanathii

Class: Metabolic intermediate biosynthesis. Proteins placed by automatic annotation (unreviewed entries).

Sub-pathway: (R)-mevalonate from acetyl-CoA
Step 3 of 3: hydroxymethylglutaryl-CoA reductase (NADPH) (EC 1.1.1.34). Genes: HMG_0 (Cantr_04939, A0A367XRZ9), HMG_1 (Cantr_08708, A0A367Y738)
  (R)-mevalonate + 2 NADP(+) + CoA = (3S)-3-hydroxy-3-methylglutaryl-CoA + 2 NADPH + 2 H(+) [RHEA:15989]
